# Nicotinate and nicotinamide metabolism - Streptococcus parauberis
KEGG pathway stk00760
Organism: Streptococcus parauberis (Prokaryotes > Bacteria > Bacilli > Streptococcus)
The steps and any description are KEGG's general ones. This genome's genes are matched to them by orthology.
Class: Metabolism > Metabolism of cofactors and vitamins

[Reactions]
- Nicotinate D-ribonucleotide <=> Deamino-NAD+. ATP + Nicotinate D-ribonucleotide <=> Diphosphate + Deamino-NAD+ (R03005, EC 2.7.7.18). Catalysed by nicotinate-nucleotide adenylyltransferase: STP_1398.
- Deamino-NAD+ => NAD+. ATP + Deamino-NAD+ + Ammonia <=> AMP + Diphosphate + NAD+ (R00189, EC 6.3.1.5). Catalysed by NAD+ synthase: STP_1255.
- Succinate semialdehyde => Succinate. Succinate semialdehyde + NAD+ + H2O <=> Succinate + NADH + H+ (R00713, EC 1.2.1.16). Catalysed by succinate-semialdehyde dehydrogenase / glutarate-semialdehyde dehydrogenase: STP_0920.
- Succinate semialdehyde => Succinate. Succinate semialdehyde + NADP+ + H2O <=> Succinate + NADPH + H+ (R00714, EC 1.2.1.16, 1.2.1.79). Catalysed by succinate-semialdehyde dehydrogenase / glutarate-semialdehyde dehydrogenase: STP_0920.
- Nicotinate D-ribonucleotide <=> Nicotinate. Nicotinate D-ribonucleotide + Diphosphate + ADP + Orthophosphate <=> Nicotinate + 5-Phospho-alpha-D-ribose 1-diphosphate + ATP + H2O + H+ (R01724, EC 6.3.4.21). Catalysed by nicotinate phosphoribosyltransferase: STP_1256.
- Nicotinate D-ribonucleoside <=> Nicotinate. Nicotinate D-ribonucleoside + Orthophosphate <=> Nicotinate + alpha-D-Ribose 1-phosphate + H+ (R02295, EC 2.4.2.1). Catalysed by purine-nucleoside phosphorylase: punA (STP_0910); purine-nucleoside phosphorylase: deoD (STP_0909).
- Deamino-NAD+ => Nicotinate D-ribonucleotide. Deamino-NAD+ + H2O <=> AMP + Nicotinate D-ribonucleotide (R03004, EC 3.6.1.22). Catalysed by NAD+ diphosphatase: STP_1822.
- NAD+ => Nicotinamide D-ribonucleotide. NAD+ + H2O <=> AMP + Nicotinamide D-ribonucleotide (R00103, EC 3.6.1.22). Catalysed by NAD+ diphosphatase: STP_1822.
- Nicotinamide D-ribonucleotide <=> NAD+. ATP + Nicotinamide D-ribonucleotide <=> Diphosphate + NAD+ (R00137, EC 2.7.7.18). Catalysed by nicotinate-nucleotide adenylyltransferase: STP_1398.
- NAD+ => NADP+. ATP + NAD+ <=> ADP + NADP+ (R00104, EC 2.7.1.23). Catalysed by NAD+ kinase: ppnK (STP_0665).
- Nicotinamide-beta-riboside <=> Nicotinamide. Nicotinamide-beta-riboside + Orthophosphate <=> Nicotinamide + alpha-D-Ribose 1-phosphate (R02294, EC 2.4.2.1). Catalysed by purine-nucleoside phosphorylase: punA; purine-nucleoside phosphorylase: deoD.

[Compounds on the reference map, across all species]
NAD+; NADP+; Pyruvate; Succinate; L-Aspartate; Glycerone phosphate; Fumarate; Nicotinamide; Propanoate; Succinate semialdehyde; Nicotinate; 4-Aminobutanoate; Nicotinamide D-ribonucleotide; Nicotine; Deamino-NAD+; 2,3-Dimethylmaleate; 6-Hydroxynicotinate; (S)-6-Hydroxynicotine; 2,5-Dihydroxypyridine; Nicotinate D-ribonucleotide; 6-Hydroxypseudooxynicotine; Maleic acid; Maleamate; Methylitaconate; 1-Methylnicotinamide; 2-Methyleneglutarate; (R)-6-Hydroxynicotine; 2,6-Dihydroxypyridine; Nicotinamide-beta-riboside; 2,3,6-Trihydroxypyridine; (2R,3S)-2,3-Dimethylmalate; Quinolinate; 6-Oxo-1,4,5,6-tetrahydronicotinate; Nicotinurate; Iminoaspartate; Nicotinate D-ribonucleoside; N1-Methyl-2-pyridone-5-carboxamide; N1-Methyl-4-pyridone-5-carboxamide; 1-Methylpyrrolinium; 2,6-Dihydroxynicotinate; 2,6-Dihydroxypseudooxynicotine; 4-Methylaminobutyrate; 2,6-Dihydroxy-N-methylmyosmine; Blue pigment; 2-Formylglutarate; (R)-Nicotine; (S)-2-(Hydroxymethyl)glutarate; N-Formylmaleamic acid; 4-Oxo-1-(3-pyridyl)-1-butanone; 3-Succinoylpyridine; 6-Hydroxy-3-succinoylpyridine; Pseudooxynicotine; 3,3'-Bipyridine-2,2',5,5',6,6'-hexol; 5-(N-Methyl-4,5-dihydro-1H-pyrrol-2-yl)pyridin-2-ol; N-Methylmyosmine

[Related pathways]
- Citrate cycle (TCA cycle); Alanine, aspartate and glutamate metabolism; Tryptophan metabolism; Pyruvate metabolism; C5-Branched dibasic acid metabolism
